Organism: Eucalyptus grandis
Source: MapMan bin assignment (PLAZA 5.0)

Genes assigned to this bin (2):
- LOC104425149 (ethanolamine-phosphate cytidylyltransferase)
- LOC104437311 (ethanolamine-phosphate cytidylyltransferase)

MapMan bin: Lipid metabolism > glycerolipid biosynthesis > phosphatidylethanolamine > CDP-ethanolamine pathway > CTP:phosphorylethanolamine cytidylyltransferase
Identifier: 5.2.4.1.3
Parent bin: Lipid metabolism > glycerolipid biosynthesis > phosphatidylethanolamine > CDP-ethanolamine pathway
